# RNA processing > RNA homeostasis > mRNA deadenylation-dependent decay > mRNA decapping complex

Organism: Glycine max
Source: MapMan bin assignment (MapMan store resource 533)

RNA processing > RNA homeostasis > mRNA deadenylation-dependent decay > mRNA decapping complex > regulatory component DCP1 (4):
- LOC100780081 (mRNA-decapping enzyme-like protein)
- LOC100783361 (mRNA-decapping enzyme-like protein-like)
- LOC100786833 (mRNA-decapping enzyme-like protein)
- LOC100814161 (mRNA-decapping enzyme-like protein)

RNA processing > RNA homeostasis > mRNA deadenylation-dependent decay > mRNA decapping complex > hydrolase component DCP2 (2):
LOC100784829, LOC100807659

RNA processing > RNA homeostasis > mRNA deadenylation-dependent decay > mRNA decapping complex > scaffold component VCS (5):
- LOC100777151 (enhancer of mRNA-decapping protein 4)
- LOC100778070 (enhancer of mRNA-decapping protein 4)
- LOC100797699 (enhancer of mRNA-decapping protein 4)
- LOC100798228 (enhancer of mRNA-decapping protein 4)
- LOC100802374 (enhancer of mRNA-decapping protein 4)

Identifier: 16.4.3.2
Parent bin: RNA processing > RNA homeostasis > mRNA deadenylation-dependent decay
Child terms with annotated genes: RNA processing > RNA homeostasis > mRNA deadenylation-dependent decay > mRNA decapping complex > regulatory component DCP1 (4); RNA processing > RNA homeostasis > mRNA deadenylation-dependent decay > mRNA decapping complex > hydrolase component DCP2 (2); RNA processing > RNA homeostasis > mRNA deadenylation-dependent decay > mRNA decapping complex > scaffold component VCS (5)
